Peptidoglycan biosynthesis in Pandoraea pulmonicola
Subsystem of 93221.13 (emmamglass/ProbioticsAndWomensHealth), a genome-scale metabolic model of Pandoraea pulmonicola. It holds 8 reactions and 14 genes.
The model file names no subsystems; reactions are grouped by the subsystem or pathway that their identifiers have in BiGG, VMH, KEGG or MetaCyc, so a group may be only a fragment of its pathway.
The model names genes by KEGG entries, such as ppul:RO07_08855. These are probably homologs, not this organism's own genes.

1. Undecaprenyl-diphosphate phosphohydrolase, EC 3.6.1.27
   Bactoprenyl diphosphate + H2O -> Undecaprenylphosphate + Phosphate + 2 H+  (cytosol)
   Genes: ppul:RO07_08855 or tmai:FVE67_06405 or psed:DM292_00360 or ppul:RO07_14705 or cuj:CUL131002_2085c or ppul:RO07_04730 or mno:Mnod_0154

2. Udpmurac(Oyl-L-Ala-D-Gamma-Glu-L-Lys-D-Ala-D-Ala):Undecaprenyl-Phosphate Phospho-N-Acetylmuramoyl-Pentapeptide-Transferase, EC 2.7.8.13
   UDPMurAc(oyl-L-Ala-D-gamma-Glu-L-Lys-D-Ala-D-Ala) + Undecaprenylphosphate <-> MurAc(oyl-L-Ala-D-gamma-Glu-L-Lys-D-Ala-D-Ala)-diphospho- undecaprenol + UMP  (cytosol)
   Genes: ppul:RO07_05620

3. Udp-N-Acetylmuramoyl-L-Alanyl-Gamma-D-Glutamyl-Meso-2,6-Diaminopimeloyl-D-Alanyl-D-Alanine:Undecaprenyl-Phosphate Phospho-N-Acetylmuramoyl-Pentapeptide-Transferase, EC 2.7.8.13
   Undecaprenylphosphate + UDP-N-acetylmuramoyl-L-alanyl-D-glutamyl-6-carboxy-L-lysyl-D-alanyl- D-alanine <-> UMP + Undecaprenyl-diphospho-N-acetylmuramoyl-L-alanyl-D-glutamyl-meso-2-6-diaminopimeloyl-D-alanyl-D-alanine  (cytosol)
   Genes: ppul:RO07_05620

4. Udp-N-Acetyl-D-Glucosamine:Undecaprenyl-Diphospho-N-Acetylmuramoyl-L-Alanyl-Gamma-D-Glutamyl-Meso-2,6-Diaminopimeloyl-D-Alanyl-D-Alanine 4-Beta-N-Acetylglucosaminlytransferase, EC 2.4.1.227
   Undecaprenyl-diphospho-N-acetylmuramoyl-L-alanyl-D-glutamyl-meso-2-6-diaminopimeloyl-D-alanyl-D-alanine + UDP-N-acetylglucosamine <-> Undecaprenyl-diphospho-N-acetylmuramoyl--N-acetylglucosamine-L-ala-D-glu-meso-2-6-diaminopimeloyl-D-ala-D-ala + UDP  (cytosol)
   Genes: lxy:O159_16300 or ppul:RO07_05605

5. Udp-N-Acetyl-D-Glucosamine:N-Acetyl-Alpha-D-Muramyl(Oyl-L-Ala-Gamma-D-Glu-L-Lys-D-Ala-D-Ala)-Diphosphoundecaprenol 4-Beta-N-Acetylglucosaminlytransferase, EC 2.4.1.227
   MurAc(oyl-L-Ala-D-gamma-Glu-L-Lys-D-Ala-D-Ala)-diphospho- undecaprenol + UDP-N-acetylglucosamine <-> Undecaprenyl-diphospho-N-acetylmuramoyl-(N-acetylglucosamine)-L-alanyl-gamma-D-glutamyl-L-lysyl-D-alanyl-D-alanine + UDP  (cytosol)
   Genes: lxy:O159_16300 or ppul:RO07_05605

6. Udp-N-Acetylmuramoyl-L-Alanyl-D-Glutamyl-L-Lysine:Alanyl-D-Alanine Ligase (Adp-Forming), EC 6.3.2.10
   UDP-N-acetylmuramoyl-L-alanyl-D-glutamyl-L-lysine + ATP + Ala-Ala <-> UDP-N-acetylmuramoyl-L-alanyl-D-glutamyl-L-lysyl-D-alanyl-D-alanine + ADP + Phosphate + H+  (cytosol)
   Genes: net:Neut_0908 or ppul:RO07_05625 or hmo:HM1_1592 or halk:CUU95_12670

7. UDP-N-acetylmuramoyl-L-alanyl-D-glutamate:L-lysine ligase, EC 6.3.2.7
   ATP + L-Lysine + UDP-N-acetylmuramoyl-L-alanyl-D-glutamate -> UDP-N-acetylmuramoyl-L-alanyl-gamma-D-glutamyl-L-lysine + ADP + Phosphate + H+  (cytosol)

8. UDP-N-acetylmuramoyl-L-alanyl-D-glutamyl-L-lysine:alanyl-D-alanine, EC 6.3.2.10
   UDP-N-acetylmuramoyl-L-alanyl-gamma-D-glutamyl-L-lysine + ATP + Ala-Ala -> UDPMurAc(oyl-L-Ala-D-gamma-Glu-L-Lys-D-Ala-D-Ala) + ADP + Phosphate + H+  (cytosol)